L-proline biosynthesis in Streptomyces aurantiacus JA 4570

Class: Amino-acid biosynthesis. Proteins placed by automatic annotation (unreviewed entries).

Sub-pathway: L-glutamate 5-semialdehyde from L-glutamate
Step 1 of 2: glutamate 5-kinase (EC 2.7.2.11). Genes: proB (STRAU_4987, S3ZGX4)
  L-glutamate + ATP = L-glutamyl 5-phosphate + ADP [RHEA:14877]
Step 2 of 2: glutamate-5-semialdehyde dehydrogenase (EC 1.2.1.41). Genes: proA (STRAU_4989, S3ZE32), proA (STRAU_1764, S3ZNS6)
  L-glutamate 5-semialdehyde + phosphate + NADP(+) = L-glutamyl 5-phosphate + NADPH + H(+) [RHEA:19541]

Sub-pathway: L-proline from L-glutamate 5-semialdehyde
Step 1 of 1: pyrroline-5-carboxylate reductase (EC 1.5.1.2). Genes: proC (STRAU_4789, S4AL38)
  L-proline + NAD(+) = (S)-1-pyrroline-5-carboxylate + NADH + 2 H(+) [RHEA:14105]
  L-proline + NADP(+) = (S)-1-pyrroline-5-carboxylate + NADPH + 2 H(+) [RHEA:14109]

Not placed at a step:
Other members. Genes: STRAU_6259 (S3ZQL5)
